Organism: Paracellulophaga baltica. Proteins placed by automatic annotation (unreviewed entries).

Other members. Genes: SAMN04487992_103214 (A0A1G7FET3)

Pathway: nitrate reduction (assimilation) (nitrogen metabolism) in Paracellulophaga baltica.
